Monobactam biosynthesis - Actinomyces viscosus
KEGG pathway avc00261
Organism: Actinomyces viscosus (Prokaryotes > Bacteria > Actinomycetota > Actinomyces)
Projected from a reference pathway through KEGG orthologs, so not all of it need apply to this organism.
Class: Metabolism > Biosynthesis of other secondary metabolites

Monobactams are beta-lactam antibiotics containing a monocyclic beta-lactam nucleus, which is structurally different from penicillin and cephalosporin core structures with another fused ring. This diagram shows biosynthesis of nocardicin A, a naturally occurring monobactam, via the pentapeptide formed by condensation of L-4-hydroxyphenylglycine (L-pHPG), L-arginine and L-serine. Other naturally occurring monobactams are also shown but the biosynthetic pathway is not yet fully characterized. Sulfazecin and other 3-aminomonobactamic acid derivatives are derived from serine or threonine, and tabtoxinine-beta-lactam is a phytotoxin. Aztreonam, a synthetic monobactam originally isolated as SQ 26,180 from Chromobacterium violaceum, is the first clinically used monobactam.

Reactions
L-Aspartate => 4-Phospho-L-aspartate. ATP + L-Aspartate <=> ADP + 4-Phospho-L-aspartate (R00480, EC 2.7.2.4). Catalysed by aspartate kinase: lysC (NCTC10951_02035).
Sulfate => Adenylyl sulfate. ATP + Sulfate <=> Diphosphate + Adenylyl sulfate (R00529, EC 2.7.7.4). Catalysed by sulfate adenylyltransferase subunit 1: cysNC (NCTC10951_01216); sulfate adenylyltransferase subunit 2: cysD (NCTC10951_01215).
Pyruvate + L-Aspartate 4-semialdehyde => (2S,4S)-4-Hydroxy-2,3,4,5-tetrahydrodipicolinate. L-Aspartate 4-semialdehyde + Pyruvate <=> (2S,4S)-4-Hydroxy-2,3,4,5-tetrahydrodipicolinate + H2O (R10147, EC 4.3.3.7). Catalysed by 4-hydroxy-tetrahydrodipicolinate synthase: dapA_2 (NCTC10951_01099), dapA_1 (NCTC10951_00298).
(2S,4S)-4-Hydroxy-2,3,4,5-tetrahydrodipicolinate => 2,3,4,5-Tetrahydrodipicolinate. 2,3,4,5-Tetrahydrodipicolinate + NAD+ + H2O <=> (2S,4S)-4-Hydroxy-2,3,4,5-tetrahydrodipicolinate + NADH + H+ (R04198, EC 1.17.1.8). Catalysed by 4-hydroxy-tetrahydrodipicolinate reductase: dapB (NCTC10951_01101).
(2S,4S)-4-Hydroxy-2,3,4,5-tetrahydrodipicolinate => 2,3,4,5-Tetrahydrodipicolinate. 2,3,4,5-Tetrahydrodipicolinate + NADP+ + H2O <=> (2S,4S)-4-Hydroxy-2,3,4,5-tetrahydrodipicolinate + NADPH + H+ (R04199, EC 1.17.1.8). Catalysed by 4-hydroxy-tetrahydrodipicolinate reductase: dapB.

Other genes on the map
asd (NCTC10951_02034): Aspartate-semialdehyde dehydrogenase [K00133; EC 1.2.1.11]
